Organism: Enteroscipio rubneri. Proteins placed by automatic annotation (unreviewed entries).

Sub-pathway: dUMP from dCTP (dUTP route)
Step 2 of 2: dUTP diphosphatase (EC 3.6.1.23). Genes: dut (C2L71_04880, A0A2K2UD43)
  dUTP + H2O = dUMP + diphosphate + H(+) [RHEA:10248]

Pathway: dUMP biosynthesis (pyrimidine metabolism) in Enteroscipio rubneri.
